Clusters of the STRING functional association network
Organism: Oryzias latipes

Axonal growth inhibition (RHOA activation): LOC101161616, LOC101170271, LOC101161729, LOC101163837, omg
Reticulon, and TB2/DP1, HVA22 family: LOC101167978, LOC101170803, LOC101164298, rtn1, LOC101161432, ENSORLP00000045485
protein-DNA covalent cross-linking repair, and Guanylate-binding protein, N-terminal: tex264, LOC101170222, ccpg1, LOC101173476, TEX264
NCAM signaling for neurite out-growth, and L1CAM interactions: LOC101156427, H2L8D8_ORYLA, LOC101156435, SPTBN1, H2LAH9_ORYLA, epb41l3, cntnap1, LOC101156356, H2LIJ9_ORYLA, LOC101159916, H2LJW1_ORYLA, LOC101160409, LOC101170789, ncam2, LOC101174837, cntnap2, LOC101166021, cntn2, LOC101157380, LOC101175117, LOC101167031, LOC101159812, H2MBY2_ORYLA, LOC101173164, LOC101169574, LOC101164215, ptprg, LOC101164035, l1cam, ENSORLP00000026992, LOC101160163, ankrd13a, cntn5, LOC101171105, ENSORLP00000033991, ENSORLP00000034085, ENSORLP00000034700, ENSORLP00000035247, ENSORLP00000035524, ENSORLP00000035981, LOC101164207, ENSORLP00000036392, ENSORLP00000036752, ENSORLP00000037156, Sptan1, ncam1, LOC101171409, nfasc, ENSORLP00000040037, ENSORLP00000040326, LOC101156543, ENSORLP00000040894, LOC101155789, chl1, CNTN1, LOC101166787
Mixed, incl. NCAM signaling for neurite out-growth, and Bravo-like intracellular region: LOC101156427, H2L8D8_ORYLA, LOC101156435, SPTBN1, H2LAH9_ORYLA, epb41l3, cntnap1, LOC101156356, LOC101159916, H2LJW1_ORYLA, LOC101160409, LOC101170789, ncam2, LOC101174837, cntnap2, LOC101166021, cntn2, LOC101157380, LOC101175117, LOC101167031, LOC101159812, H2MBY2_ORYLA, LOC101173164, LOC101169574, LOC101164215, ptprg, LOC101164035, l1cam, LOC101160163, ankrd13a, cntn5, LOC101171105, ENSORLP00000033991, ENSORLP00000034085, ENSORLP00000034700, ENSORLP00000035247, ENSORLP00000035524, LOC101164207, ENSORLP00000036752, ENSORLP00000037156, Sptan1, ncam1, LOC101171409, nfasc, ENSORLP00000040037, ENSORLP00000040326, LOC101156543, LOC101155789, chl1, CNTN1, LOC101166787
Mixed, incl. Bravo-like intracellular region, and NCAM1 interactions: LOC101156435, H2LAH9_ORYLA, cntnap1, LOC101156356, LOC101159916, LOC101160409, LOC101170789, ncam2, cntnap2, LOC101166021, cntn2, LOC101167031, LOC101173164, LOC101169574, LOC101164215, ptprg, l1cam, LOC101160163, cntn5, LOC101164207, ncam1, LOC101171409, nfasc, LOC101156543, chl1, CNTN1, LOC101166787
Bravo-like intracellular region, and Cell-cell adhesion mediator activity: LOC101156435, H2LAH9_ORYLA, cntnap1, LOC101160409, LOC101166021, LOC101167031, LOC101169574, ptprg, LOC101160163, cntn5, LOC101164207, LOC101171409, nfasc, LOC101156543, chl1, CNTN1, LOC101166787
Mixed, incl. Bravo-like intracellular region, and Receptor-type tyrosine-protein phosphatase, carbonic anhydrase domain: LOC101156435, cntnap1, LOC101160409, LOC101166021, LOC101167031, ptprg, LOC101164207, LOC101171409, nfasc, chl1, CNTN1
Bravo-like intracellular region, and Cell-cell adhesion mediator activity: cntnap1, LOC101166021, LOC101164207, nfasc, CNTN1
Neural cell adhesion: LOC101170789, ncam2, LOC101173164, LOC101164215, ncam1
NHR2-like, and Positive regulation of stem cell population maintenance: prdm14, runx1t1, PRDM6, cbfa2t3, cbfa2t2, glis2
Spectrin, and Spectrin binding: LOC101156427, H2L8D8_ORYLA, SPTBN1, epb41l3, H2LJW1_ORYLA, LOC101174837, LOC101157380, LOC101175117, LOC101159812, H2MBY2_ORYLA, LOC101164035, ankrd13a, LOC101171105, ENSORLP00000033991, ENSORLP00000034085, ENSORLP00000034700, ENSORLP00000035247, ENSORLP00000035524, ENSORLP00000036752, ENSORLP00000037156, Sptan1, ENSORLP00000040037, ENSORLP00000040326, LOC101155789
Spectrin, and Spectrin binding: LOC101156427, H2L8D8_ORYLA, SPTBN1, H2LJW1_ORYLA, LOC101157380, LOC101175117, H2MBY2_ORYLA, LOC101164035, ENSORLP00000033991, ENSORLP00000034085, ENSORLP00000035247, ENSORLP00000035524, ENSORLP00000036752, ENSORLP00000037156, Sptan1, ENSORLP00000040326, LOC101155789
Mixed, incl. Spectrin, and Spectrin repeat: SPTBN1, H2LJW1_ORYLA, LOC101157380, LOC101175117, H2MBY2_ORYLA, LOC101164035, ENSORLP00000034085, ENSORLP00000035524, ENSORLP00000036752, Sptan1, ENSORLP00000040326, LOC101155789
Spectrin, beta subunit, and Spectrin repeat: H2MBY2_ORYLA, LOC101164035, ENSORLP00000035524, Sptan1, LOC101155789
Spectrin binding, and Thrombospondin N-terminal -like domains.: H2LIJ9_ORYLA, ENSORLP00000026992, ENSORLP00000035981, ENSORLP00000036392, ENSORLP00000040894
FERM adjacent (FA), and Protein-tyrosine phosphatase, non-receptor type-1/2: frmd5, LOC101169231, H2M737_ORYLA, LOC101175227, LOC101158780, ptpn20
Mostly uncharacterized, incl. Positive regulation of receptor clustering, and Kelch motif: mrc2, ANGPTL2, mmp19, ccni, H2MK39_ORYLA, tnfaip6, ENSORLP00000026506, rabepk, ptx3, ELFN2, znf507, PAQR9
Mixed, incl. Kelch motif, and Apx/Shrm Domain 1: mrc2, ccni, H2MK39_ORYLA, ENSORLP00000026506, rabepk, ELFN2
Mixed, incl. Positive regulation of receptor clustering, and Negative regulation of viral life cycle: ANGPTL2, mmp19, tnfaip6, ptx3, znf507, PAQR9
Mixed, incl. Potassium channel, voltage-dependent, ELK, and Sialic acid binding: tmem104, LOC101160876, LOC101171169, sytl5, LOC101170460, hmbox1, LOC101164539, LOC101165039, ntrk3, sez6, Rnf222, LOC110016276, negr1, LOC101166904, LOC101162654, LOC101174955
Potassium channel, voltage-dependent, ELK, and Sialic acid binding: LOC101171169, LOC101170460, hmbox1, LOC101164539, LOC101165039, sez6, Rnf222, LOC110016276, negr1, LOC101162654, LOC101174955
Potassium channel, voltage-dependent, ELK, and Sialic acid binding: LOC101170460, LOC101164539, LOC101165039, LOC101162654, LOC101174955
Mixed, incl. NTF3 activates NTRK3 signaling, and Equilibrative nucleobase transporter 1: tmem104, LOC101160876, sytl5, ntrk3, LOC101166904
Protein complex involved in cell adhesion, and TSP type-3 repeat: LOC101172910, LOC101154755, itga11, itga2, LOC101154978, itgb1, LOC101157076, LOC101162518, LOC101168465, LOC101159085, itgb8, itgb6, itga1, itgb3, LOC101168881, LOC101156923, H2LQ39_ORYLA, LOC101175538, H2LRH6_ORYLA, LOC101170202, itga8, col4a5, itga10, itga4, thbs2, LOC101162163, LOC101170341, itgav, LOC101158275, cd36, tnn, tnr, LOC101163438, thbs1, itga6, LOC100302438, lama4, col4a1, LOC101169424, fn1, LOC101156687, LOC101167322, ENSORLP00000030318, itgb5, LOC101174688, LOC101171095, ENSORLP00000033663, itga3, itga9, LOC110017206, fndc3a, itgb4, ENSORLP00000044930
Integrin, and TSP type-3 repeat: LOC101172910, LOC101154755, itga11, itga2, LOC101154978, itgb1, LOC101157076, LOC101162518, LOC101168465, LOC101159085, itgb8, itgb6, itga1, itgb3, LOC101168881, H2LQ39_ORYLA, LOC101175538, H2LRH6_ORYLA, LOC101170202, itga8, itga10, itga4, thbs2, LOC101162163, LOC101170341, itgav, LOC101158275, cd36, tnn, tnr, LOC101163438, thbs1, itga6, LOC100302438, lama4, LOC101169424, fn1, LOC101167322, ENSORLP00000030318, itgb5, LOC101171095, itga3, itga9, LOC110017206, itgb4, ENSORLP00000044930
Integrin, and Tenascin, EGF-like domain: LOC101172910, LOC101154755, itga11, itga2, LOC101154978, itgb1, LOC101157076, LOC101162518, LOC101168465, LOC101159085, itgb8, itgb6, itga1, itgb3, LOC101168881, H2LQ39_ORYLA, LOC101175538, H2LRH6_ORYLA, LOC101170202, itga8, itga10, itga4, thbs2, LOC101170341, itgav, LOC101158275, tnn, tnr, itga6, lama4, LOC101169424, fn1, LOC101167322, ENSORLP00000030318, itgb5, LOC101171095, itga3, itga9, LOC110017206, itgb4, ENSORLP00000044930
Integrin, and Tenascin, EGF-like domain: LOC101172910, LOC101154755, itga11, itga2, LOC101154978, itgb1, LOC101157076, LOC101168465, itgb8, itgb6, itga1, itgb3, H2LQ39_ORYLA, LOC101175538, H2LRH6_ORYLA, LOC101170202, itga8, itga10, itga4, thbs2, LOC101170341, itgav, LOC101158275, tnn, tnr, itga6, lama4, LOC101169424, LOC101167322, itgb5, LOC101171095, itga3, itga9, LOC110017206, itgb4, ENSORLP00000044930
Protein complex involved in cell adhesion: LOC101172910, itga11, itga2, LOC101154978, itgb1, LOC101157076, LOC101168465, itgb8, itgb6, itga1, itgb3, H2LRH6_ORYLA, LOC101170202, itga8, itga10, thbs2, itgav, LOC101158275, tnn, tnr, itga6, lama4, LOC101169424, LOC101167322, LOC101171095, itga3, itga9, itgb4
Integrin, and Tenascin, EGF-like domain: LOC101172910, itga11, itga2, LOC101154978, itgb1, LOC101168465, itgb6, itga1, H2LRH6_ORYLA, itga8, itga10, thbs2, LOC101158275, tnn, tnr, itga6, lama4, LOC101169424, LOC101167322, LOC101171095, itga3, itga9, itgb4
Integrin alpha chain, C-terminal cytoplasmic region, conserved site, and Integrin beta subunit, tail: itga11, itga2, LOC101154978, itgb1, LOC101168465, itgb6, itga1, H2LRH6_ORYLA, itga8, itga10, LOC101158275, tnn, tnr, LOC101169424, LOC101171095, itga9
Integrin beta subunit, tail, and Integrin alpha chain, C-terminal cytoplasmic region, conserved site: itga2, LOC101154978, itgb1, itgb6, H2LRH6_ORYLA, itga8, LOC101158275, tnr, LOC101171095, itga9
Integrin beta subunit, tail, and Integrin alpha chain, C-terminal cytoplasmic region, conserved site: itga2, LOC101154978, itgb1, H2LRH6_ORYLA, LOC101158275
Mixed, incl. Hemidesmosome, and Laminin Domain I: LOC101172910, itga6, lama4, LOC101167322, itgb4
Syndecan interactions, and Integrin beta subunits (N-terminal portion of extracellular region): LOC101157076, itgb8, itgb3, LOC101170202, itgav
Integrin domain superfamily: LOC101154755, itga4, LOC101170341, itgb5, ENSORLP00000044930
Integrin alpha, and Junctional adhesion molecule C: LOC101156923, LOC101156687, LOC101174688, ENSORLP00000033663, fndc3a
Mixed, incl. Integrator complex, and Protein O-mannosyl-transferase TMTC, DUF1736: ints4, ints3, ints5, SLC46A3, slc46a3, ints1, LOC101165571, ints12, ints14, ints8, LOC101170629, LOC101157543, LOC101161250, inip, LOC101161007, LOC101161268, ints7, ints2, tmtc1, ints13, LOC101162590, LOC101161726, LOC101164923, LOC101166767, tmtc4, ENSORLP00000029104, ints11, LOC101167686, LOC101154996, LOC101162979, tmtc3, ENSORLP00000036369, ENSORLP00000036857, ENSORLP00000037594, ints6, ENSORLP00000039583, ints9, ints10, ENSORLP00000040331, ENSORLP00000044520, LOC101164738, LOC101172381
MET activates PTK2 signaling, and Laminin IV type B: lamb1, ITGA7, lamc1, lamb3, LOC101165682, H2MQX0_ORYLA, H2MZJ3_ORYLA, LOC101159348, LOC101156437, lamb2, Lama5, lamc3, ENSORLP00000041473, LOC101158765, ENSORLP00000045804
Laminin, N-terminal: lamc1, lamb3, H2MZJ3_ORYLA, ENSORLP00000041473, LOC101158765
